A KEGG organism pathway
Organism: Deinococcus peraridilitoris (Prokaryotes > Bacteria > Deinococcota > Deinococcus)
The steps and any description are KEGG's general ones. This genome's genes are matched to them by orthology.
Only part of this genome's gene assignments is listed here.

## Reactions
* 1-Acylglycerol => Glycerol. 1-Acylglycerol + H2O <=> Glycerol + Fatty acid (R01351, EC 3.1.1.23). Catalysed by acylglycerol lipase: Deipe_3744.
* Glycerol => sn-Glycerol 3-phosphate. ATP + Glycerol <=> ADP + sn-Glycerol 3-phosphate (R00847, EC 2.7.1.30). Catalysed by glycerol kinase: Deipe_2528.
* Digalactosyl-diacylglycerol => 1,2-Diacyl-3-beta-D-galactosyl-sn-glycerol. Digalactosyl-diacylglycerol + H2O <=> 1,2-Diacyl-3-beta-D-galactosyl-sn-glycerol + D-Galactose (R04470, EC 3.2.1.22). Catalysed by alpha-galactosidase: Deipe_0042.

This pathway is Glycerolipid metabolism - Deinococcus peraridilitoris.
KEGG pathway dpd00561
Class: Metabolism > Lipid metabolism
